# Lysosome - Actinomyces naeslundii
KEGG pathway ane04142
Organism: Actinomyces naeslundii (Prokaryotes > Bacteria > Actinomycetota > Actinomyces)
Derived from the reference map by orthology, which does not show that the pathway is active here.
Class: Cellular Processes > Transport and catabolism

Genes
- ATCC27039_20230: hypothetical protein [K24915]
- ATCC27039_06290: hypothetical protein [K01206; EC 3.2.1.51]
- ATCC27039_04920: sialidase [K01186; EC 3.2.1.18]
- ATCC27039_15850: sialidase [K01186; EC 3.2.1.18]
- ATCC27039_17990: hypothetical protein [K01186; EC 3.2.1.18]
